# Platinum drug resistance - Myotis davidii (David's myotis)
KEGG pathway myd01524
Organism: Myotis davidii (David's myotis) (Eukaryotes > Animals > Mammals > Chiroptera)
Genes are placed on KEGG's reference pathway by orthology. The organism may not use every step.
Class: Human Diseases > Drug resistance: antineoplastic

Interactions and regulation (reference wiring, genes placed by orthology)
FASLG activates FAS.
FAS activates FADD.
FADD activates CASP8.
CASP8 activates CASP3 and BID.
CASP8 activates ATM and TP53 by phosphorylation.
TP53 induces expression of FAS, BAX, BAK1, PMAIP1 and BBC3 (this link is lost in the disease state).
ATM activates TP53 by phosphorylation.
MDM2 inhibits TP53.
ERBB2 activates PIK3CA group (PIK3CA, PIK3CB, PIK3CD, PIK3R1, PIK3R3, PIK3R2).
ERBB2 indirectly activates MAPK1/MAPK3.
PIK3CA group activates PDPK1.
PDPK1 activates AKT3/AKT2.
AKT3/AKT2 activates CDKN1A by phosphorylation.
AKT3/AKT2 inhibits BAD and CASP9 by phosphorylation.
AKT3/AKT2 indirectly activates BIRC2 group (BIRC2, BIRC3, XIAP, BIRC5, 102765549 [BIRC5]).
BIRC2 group inhibits CASP3 and CASP9.
CASP9 activates CASP3.
CDKN1A inhibits CASP3 and MAP3K5.
BAD inhibits BCL2L1 and BCL2.
BCL2 inhibits BAX and BAK1.
BCL2L1 inhibits BAX and BAK1.
MAPK1/MAPK3 inhibits BAD by phosphorylation.
102752458 [CYC] group (102752458 [CYC], 102759877 [CYC], 102771029 [CYC], 102774832 [CYC]) binds APAF1.
The complex of APAF1 + 102752458 [CYC] group activates CASP9.
PMAIP1 inhibits BCL2L1 and BCL2.
BBC3 inhibits BCL2L1 and BCL2.

Genes
102751345: glutathione S-transferase theta-1-like [K00799; EC 2.5.1.18]
MGST2 (102753045): microsomal glutathione S-transferase 2 [K00799; EC 2.5.1.18]
GSTA1 (102753133): glutathione S-transferase A1 [K00799; EC 2.5.1.18]
GSTO2 (102754489): glutathione S-transferase omega 2 [K00799; EC 2.5.1.18]
GSTO1 (102759831): glutathione S-transferase omega 1 [K00799; EC 2.5.1.18]
102760446: glutathione S-transferase A4 [K00799; EC 2.5.1.18]
GSTA4 (102761111): glutathione S-transferase A4 [K00799; EC 2.5.1.18]
102761312: glutathione S-transferase Mu 1-like [K00799; EC 2.5.1.18]
102761414: glutathione S-transferase theta-1 [K00799; EC 2.5.1.18]
MGST1 (102764869): microsomal glutathione S-transferase 1 [K00799; EC 2.5.1.18]
MGST3 (102766215): microsomal glutathione S-transferase 3 [K00799; EC 2.5.1.18]
GSTM3 (102766525): glutathione S-transferase mu 3 [K00799; EC 2.5.1.18]
102775060: glutathione S-transferase theta-2B [K00799; EC 2.5.1.18]
102775354: glutathione S-transferase theta-4 [K00799; EC 2.5.1.18]
PIK3CA (102758951): phosphatidylinositol-4,5-bisphosphate 3-kinase catalytic subunit alpha [K00922; EC 2.7.1.153]
PIK3CB (102764343): phosphatidylinositol-4,5-bisphosphate 3-kinase catalytic subunit beta [K00922; EC 2.7.1.153]
PIK3CD (102766356): phosphatidylinositol-4,5-bisphosphate 3-kinase catalytic subunit delta [K00922; EC 2.7.1.153]
APAF1 (102773861): apoptotic peptidase activating factor 1 [K02084]
BAD (102771665): BCL2 associated agonist of cell death [K02158]
BAX (102761803): BCL2 associated X, apoptosis regulator [K02159]
BCL2 (102769473): BCL2, apoptosis regulator [K02161]
CASP3 (102760961): caspase 3 [K02187; EC 3.4.22.56]
REV3L (102753486): REV3 like, DNA directed polymerase zeta catalytic subunit [K02350; EC 2.7.7.7]
FADD (102756704): Fas associated via death domain [K02373]
PIK3R1 (102753036): phosphoinositide-3-kinase regulatory subunit 1 [K02649]
PIK3R3 (102760468): phosphoinositide-3-kinase regulatory subunit 3 [K02649]
PIK3R2 (102763670): phosphoinositide-3-kinase regulatory subunit 2 [K02649]
TOP2A (102757012): DNA topoisomerase II [K03164; EC 5.6.2.2]
TOP2B (102759143): DNA topoisomerase II [K03164; EC 5.6.2.2]
POLH (102770246): DNA polymerase eta [K03509; EC 2.7.7.7]
MAPK1 (102769037): mitogen-activated protein kinase 1 [K04371; EC 2.7.11.24]
MAPK3 (102775211): mitogen-activated protein kinase 3 [K04371; EC 2.7.11.24]
FASLG (102759597): Fas ligand [K04389]
FAS (102760302): Fas cell surface death receptor [K04390]
CASP8 (102761550): caspase 8 [K04398; EC 3.4.22.61]
CASP9 (102759481): caspase 9 [K04399; EC 3.4.22.62]
MAP3K5 (102771311): mitogen-activated protein kinase kinase kinase 5 [K04426; EC 2.7.11.25]
TP53 (102759012): tumor protein p53 [K04451]
AKT3 (102772266): AKT serine/threonine kinase 3 [K04456; EC 2.7.11.1]
AKT2 (102773065): AKT serine/threonine kinase 2 [K04456; EC 2.7.11.1]
BCL2L1 (102753986): BCL2 like 1 [K04570]
XIAP (102755332): X-linked inhibitor of apoptosis [K04725; EC 2.3.2.27]
BID (102751916): BH3 interacting domain death agonist [K04726]
ATM (102764679): ATM serine/threonine kinase [K04728; EC 2.7.11.1]
ERBB2 (102771013): erb-b2 receptor tyrosine kinase 2 [K05083; EC 2.7.10.1]
ABCC2 (102762700): ATP binding cassette subfamily C member 2 [K05666]
PDPK1 (102756818): 3-phosphoinositide dependent protein kinase 1 [K06276; EC 2.7.11.1]
CDKN1A (102773038): cyclin dependent kinase inhibitor 1A [K06625]
MDM2 (102771162): MDM2 proto-oncogene [K06643; EC 2.3.2.27]
102765549: baculoviral IAP repeat-containing protein 5 [K08731]
BIRC5 (102766681): baculoviral IAP repeat-containing protein 5 [K08731]
MLH1 (102761013): mutL homolog 1 [K08734]
MSH2 (102756016): mutS homolog 2 [K08735]
MSH3 (102760014): mutS homolog 3 [K08736]
MSH6 (102755448): mutS homolog 6 [K08737]
102752458: cytochrome c [K08738]
102759877: cytochrome c [K08738]
102771029: cytochrome c [K08738]
102774832: cytochrome c [K08738]
PMAIP1 (102767454): phorbol-12-myristate-13-acetate-induced protein 1 [K10131]
BBC3 (102753249): Bcl-2-binding component 3 [K10132]
BRCA1 (102761726): BRCA1, DNA repair associated [K10605; EC 2.3.2.27]
XPA (102771790): XPA, DNA damage recognition and repair factor [K10847]
ERCC1 (102753294): ERCC excision repair 1, endonuclease non-catalytic subunit [K10849]
BAK1 (102764949): BCL2 antagonist/killer 1 [K14021]
SLC31A1 (102767705): solute carrier family 31 member 1 [K14686]
BIRC2 (102771967): baculoviral IAP repeat containing 2 [K16060]
BIRC3 (102772449): baculoviral IAP repeat containing 3 [K16060]
ATP7B (102763289): P-type Cu+ transporter [K17686; EC 7.2.2.8]
ATP7A (102769940): P-type Cu+ transporter [K17686; EC 7.2.2.8]
GSTP1 (102763245): glutathione S-transferase pi 1 [K23790; EC 2.5.1.18]
